One subsystem of AGORA2 Tetragenococcus koreensis NBRC 106072, a genome-scale metabolic model of Tetragenococcus koreensis NBRC 106072, version 2.01: 7 reactions and 7 genes.

1. Alanine dehydrogenase (EC 1.4.1.1)
   L-alanine + H2O + NAD+ <-> H+ + NADH + Ammonium + Pyruvate  (cytosol)
   Genes: Tetragenococcus_koreensis_NBRC_106072__.RAST.CDS.579
   MetaNetX MNXR81648

2. Alanine Racemase, EC 5.1.1.1
   L-alanine <-> D-alanine  (cytosol)
   Genes: Tetragenococcus_koreensis_NBRC_106072__.RAST.CDS.1977
   Rhea 20252; KEGG R00401; MetaNetX MNXR95693

3. D-alanine--D-alanine ligase (EC 6.3.2.4)
   2 D-alanine + ATP -> ADP + D-Alanyl-D-alanine + H+ + phosphate  (cytosol)
   MetaNetX MNXR614

4. L-Asparagine Amidohydrolase / Cyanoamino Acid Metabolism / Nitrogen Metabolism Ec:3.5.1.1 Ec:3.5.1.38
   L-asparagine + H2O -> L-aspartate + Ammonium  (cytosol)
   Genes: Tetragenococcus_koreensis_NBRC_106072__.RAST.CDS.7
   MetaNetX MNXR81754

5. Argininosuccinate Synthase, EC 6.3.4.5
   L-aspartate + ATP + L-citrulline -> AMP + N(omega)-(L-Arginino)succinate + H+ + Diphosphate  (cytosol)
   Genes: Tetragenococcus_koreensis_NBRC_106072__.RAST.CDS.1384
   Rhea 10935; KEGG R01954; MetaNetX MNXR95949

6. Argininosuccinate Lyase, EC 4.3.2.1
   N(omega)-(L-Arginino)succinate <-> L-arginine + Fumarate  (cytosol)
   Genes: Tetragenococcus_koreensis_NBRC_106072__.RAST.CDS.1385
   Rhea 24023; KEGG R01086; MetaNetX MNXR95948

7. Aspartate Transaminase, EC 2.6.1.1
   2-Oxoglutarate + L-aspartate <-> L-glutamate + Oxaloacetate  (cytosol)
   Genes: Tetragenococcus_koreensis_NBRC_106072__.RAST.CDS.868 or Tetragenococcus_koreensis_NBRC_106072__.RAST.CDS.379
   Rhea 21827; KEGG R00355; MetaNetX MNXR96079

Subsystem: Alanine and aspartate metabolism